4 hydroxyphenylacetate catabolism in Zhouia amylolytica CGMCC 1 6114
Subsystem of EMBL GEMs Zhouia amylolytica CGMCC 1 6114, a genome-scale metabolic model of Zhouia amylolytica CGMCC 1 6114. It holds 8 reactions and 5 genes.
The model file names no subsystems; reactions are grouped by the subsystem or pathway that their identifiers have in BiGG, VMH, KEGG or MetaCyc, so a group may be only a fragment of its pathway.

1. 4 hydroxyphenylacetate 3 monooxygenase FADH2 (4HOXPACMOF), EC 1.14.14.9
   FADH2 + O2 + 4-Hydroxyphenylacetate => FAD + H2O + 3-4-Dihydroxyphenylacetate  (cytosol)
   Genes: WP_074979801.1

2. 3 4 dihydroxyphenylacetate 2 3 dioxygenase (DHPDO), EC 1.13.11.15
   O2 + 3-4-Dihydroxyphenylacetate => H+ + 2-Hydroxy-5-carboxymethylmuconate-Semialdehyde  (cytosol)

3. 4 carboxy 2 hydroxymuconate 6 semialdehyde dehydrogenase (CMCMSAD), EC 1.2.1.60
   H2O + NAD+ + 2-Hydroxy-5-carboxymethylmuconate-Semialdehyde => 2 H+ + NADH + 5-Carboxymethyl-2-hydroxymuconate  (cytosol)
   Genes: WP_038266149.1

4. 5 carboxymethyl 2 hydroxymuconate delta isomerase (CMHMI), EC 5.3.3.10
   5-Carboxymethyl-2-hydroxymuconate => 5-Carboxy-2-oxohept-3-enedioate  (cytosol)
   Genes: WP_038267201.1 or WP_074979061.1

5. 5 carboxy 2 oxohept 3 enedioate decarboxylation (OPTCCL)
   H+ + 5-Carboxy-2-oxohept-3-enedioate => CO2 + 2-Hydroxyhepta-2-4-dienedioate  (cytosol)
   Genes: WP_038265691.1

6. 2hh24dd hydratase (2HH24DDH)
   H2O + 2-Hydroxyhepta-2-4-dienedioate => 4-Hydroxy-2-ketopimelate  (cytosol)

7. 4h2kpi Lyase (4H2KPILY), EC 4.1.2.52
   4-Hydroxy-2-ketopimelate => Pyruvate + Succinic semialdehyde  (cytosol)

8. 4 hydroxyphenylacetate 3 monooxygenase nadh (HPA3MO), EC 1.14.14.9
   H+ + NADH + O2 + 4-Hydroxyphenylacetate => H2O + NAD+ + 3-4-Dihydroxyphenylacetate  (cytosol)
   Genes: WP_074979801.1

Genes: WP_074979801.1, WP_038266149.1, WP_038267201.1, WP_074979061.1, WP_038265691.1